Organism: Capsicum annuum
Source: MapMan bin assignment (PLAZA 5.0)

Genes assigned to this bin (1):
- CAN.G1164.25

MapMan bin: RNA biosynthesis > RNA polymerase II-dependent transcription > transcription co-activation > SAGA complex > SPT recruitment module > component SPT3/TAF13
Identifier: 15.3.4.3.3.5
Parent bin: RNA biosynthesis > RNA polymerase II-dependent transcription > transcription co-activation > SAGA complex > SPT recruitment module
